Organism: Selaginella moellendorffii
Source: MapMan bin assignment (PLAZA 5.0)

Component RPA1 (3):
SMO115G0028, SMO119G0217, SMO358G0534

Component RPA2 (1):
SMO340G0235

MapMan bin: Cell cycle organisation > DNA replication > elongation > single-stranded-DNA binding RPA complex
Identifier: 13.2.3.5
Parent bin: Cell cycle organisation > DNA replication > elongation
Child terms with annotated genes: Cell cycle organisation > DNA replication > elongation > single-stranded-DNA binding RPA complex > component RPA1 (3); Cell cycle organisation > DNA replication > elongation > single-stranded-DNA binding RPA complex > component RPA2 (1)
